# Cellular respiration > tricarboxylic acid cycle > 2-oxoglutarate dehydrogenase complex > component E1

Organism: Solanum lycopersicum
Source: MapMan bin assignment (PLAZA 5.0)

Genes assigned to this bin (2):
- Solyc05g054640.4
- LOC101264112 (uncharacterized LOC101264112)

Identifier: 2.3.4.1
Parent bin: Cellular respiration > tricarboxylic acid cycle > 2-oxoglutarate dehydrogenase complex
